Fatty acid beta-oxidation in Massilia yuzhufengensis

Class: Lipid metabolism. Proteins placed by automatic annotation (unreviewed entries).

Member: 3-hydroxyacyl-CoA dehydrogenase (EC 1.1.1.35). Genes: SAMN05216204_11454 (A0A1I1P3T4), SAMN05216204_12450 (A0A1I1S3D1)
  a (3S)-3-hydroxyacyl-CoA + NAD(+) = a 3-oxoacyl-CoA + NADH + H(+) [RHEA:22432]
Other members. Genes: SAMN05216204_11267 (A0A1I1N3L7)
